Malonyl-CoA biosynthesis in Paracidovorax konjaci

Class: Lipid metabolism. Proteins placed by automatic annotation (unreviewed entries).

Sub-pathway: malonyl-CoA from acetyl-CoA
Step 1 of 1: biotin carboxylase (EC 6.3.4.14). Genes: SAMN04489710_10797 (A0A1I1VTQ8)
  N(6)-biotinyl-L-lysyl-[protein] + hydrogencarbonate + ATP = N(6)-carboxybiotinyl-L-lysyl-[protein] + ADP + phosphate + H(+) [RHEA:13501]
Step 1 of 1: acetyl-CoA carboxytransferase (EC 2.1.3.15). Genes: accD (SAMN04489710_101287, A0A1I1RQG1), accA (SAMN04489710_103263, A0A1I1TBH4)
  N(6)-carboxybiotinyl-L-lysyl-[protein] + acetyl-CoA = N(6)-biotinyl-L-lysyl-[protein] + malonyl-CoA [RHEA:54728]
